One subsystem of Gut microbiome atlas model msp_1233, a genome-scale metabolic model of unclassified RF39 Mollicutes (metagenomic species pangenome msp_1233): 5 reactions.
The model file names no subsystems; reactions are grouped by the subsystem or pathway that their identifiers have in BiGG, VMH, KEGG or MetaCyc, so a group may be only a fragment of its pathway.

- ATP + D-Glucose => ADP + D-glucose-6-phosphate in the cytosol. ATP:D-glucose 6-phosphotransferase (EC 2.7.1.1, 2.7.1.2), no gene assigned.
- NADH + H+ + 2-Inosose => NAD + L-Inositol in the cytosol. myo-Inositol:NAD+ 2-oxidoreductase (EC 1.1.1.18), no gene assigned.
- dTDPglucose => H2O + dTDP-4-oxo-6-deoxy-D-glucose in the cytosol. dTDPglucose 4,6-hydro-lyase (EC 4.2.1.46), no gene assigned.
- dTDP-4-oxo-6-deoxy-D-glucose <=> dTDP-4-oxo-L-rhamnose in the cytosol. dTDP-4-dehydro-6-deoxy-D-glucose 3,5-epimerase (EC 5.1.3.13), no gene assigned.
- NADPH + H+ + dTDP-4-oxo-L-rhamnose => NADP + dTDP-rhamnose in the cytosol. dTDP-6-deoxy-L-mannose:NADP+ 4-oxidoreductase (EC 1.1.1.133), no gene assigned.

Subsystem: Streptomycin biosynthesis